Protoporphyrin-IX biosynthesis in Dethiosulfovibrio salsuginis

Class: Porphyrin-containing compound metabolism. Proteins placed by automatic annotation (unreviewed entries).

Sub-pathway: 5-aminolevulinate from L-glutamyl-tRNA(Glu)
Step 1 of 2: glutamyl-tRNA reductase (EC 1.2.1.70). Genes: hemA (SAMN06275492_12529, A0A1X7KDJ5)
  (S)-4-amino-5-oxopentanoate + tRNA(Glu) + NADP(+) = L-glutamyl-tRNA(Glu) + NADPH + H(+) [RHEA:12344]
Step 2 of 2: glutamate-1-semialdehyde 2,1-aminomutase (EC 5.4.3.8). Genes: hemL (SAMN06275492_12532, A0A1X7KCX6)
  (S)-4-amino-5-oxopentanoate = 5-aminolevulinate [RHEA:14265]

Sub-pathway: coproporphyrinogen-III from 5-aminolevulinate
Step 1 of 4: porphobilinogen synthase (EC 4.2.1.24). Genes: SAMN06275492_12533 (A0A1X7KEX0)
  2 5-aminolevulinate = porphobilinogen + 2 H2O + H(+) [RHEA:24064]
